Retrograde endocannabinoid signaling - Phyllostomus hastatus (greater spear-nosed bat)
KEGG pathway phas04723
Organism: Phyllostomus hastatus (greater spear-nosed bat) (Eukaryotes > Animals > Mammals > Chiroptera)
Genes are placed on KEGG's reference pathway by orthology. The organism may not use every step.
Class: Organismal Systems > Nervous system

Interactions and regulation (reference wiring, genes placed by orthology)
* Key: -> activation, -| inhibition, => induced expression, =| repressed expression, --- binding, -+- dissociation, ..> indirect effect, -/- lost interaction, ... state change.
* L-Glutamate -> GRIA1 group (GRIA1, GRIA2, GRIA3, GRIA4); GRM1/GRM5
* GRM1/GRM5 -> 123819693 [GNAQ]
* 123819693 [GNAQ] -> PLCB2 group (PLCB2, PLCB1, PLCB4, PLCB3)
* PLCB2 group -> Diacylglycerol
* Diacylglycerol -> PRKCA/PRKCB/PRKCG
* D-myo-Inositol 1,4,5-trisphosphate -> ITPR1/ITPR2/ITPR3
* Calcium cation -> PRKCA/PRKCB/PRKCG
* 2-Arachidonoylglycerol -> CNR1
* CNR1 -> GNAI3 group (GNAI3, GNAI1, GNAI2, GNAO1, GNB1, GNB2, GNB3, GNB4, GNB5, GNG2, GNG3, GNG4, GNG5, GNG7, GNG8, GNG10, GNG11, GNG12, GNG14, GNG13, GNGT1, GNGT2, 123821983 [GNG5], 123822119 [GNG5], 123825297 [GNG5], 123825413 [GNG5], 123826542 [GNG5], 123812121 [GNG10], 123821470 [GNG10])
* GNAI3 group -> KCNJ3 group (KCNJ3, KCNJ6, KCNJ9, KCNJ5); MAPK1 group (MAPK1, MAPK3, MAPK10, MAPK9, MAPK8, MAPK12, MAPK11, MAPK13, MAPK14)
* GNAI3 group -| CACNA1A/CACNA1B; ADCY1 group (ADCY1, ADCY2, ADCY3, ADCY4, ADCY5, ADCY6, ADCY7, ADCY8, ADCY9)
* Anandamide -> CNR1
* ADCY1 group -> 3',5'-Cyclic AMP
* 3',5'-Cyclic AMP -> PRKACB/PRKACA
* 2-Arachidonoylglycerol is linked to CNR1 (relation type not given)
* CNR1 is linked to GNAI3 group (relation type not given)
* GNAI3 group is linked to ADCY1 group (relation type not given)
* ADCY1 group is linked to 3',5'-Cyclic AMP (relation type not given)
* 3',5'-Cyclic AMP is linked to PRKACB/PRKACA (relation type not given)
* PRKACB/PRKACA -| NDUFV1 group (NDUFV1, NDUFV2, NDUFV3, NDUFA1, NDUFA2, NDUFA3, COXFA4, COXFA4L2, NDUFA5, NDUFA6, NDUFA7, NDUFA8, NDUFA9, NDUFA10, NDUFAB1, NDUFA11, NDUFA12, NDUFA13, NDUFB1, NDUFB2, NDUFB3, NDUFB4, NDUFB5, NDUFB6, NDUFB7, NDUFB8, NDUFB9, NDUFB10, NDUFB11, NDUFS1, NDUFS2, NDUFS3, NDUFS4, NDUFS5, NDUFS6, NDUFS7, NDUFS8, NDUFC1, NDUFC2, 123833351 [NDUFA3], 123812535 [NDUFA4], 123820504 [NDUFA4], 123814503 [NDUFA5], 123822907 [NDUFA5], 123826900 [NDUFA5], 123829019 [NDUFA5], 123814093 [NDUFB1], 123825798 [NDUFB3], 123829684 [NDUFB7], 123806305 [NDUFB9])
* Anandamide is linked to CNR1 (relation type not given)

Genes
* MGLL (123826193): monoglyceride lipase isoform X1 [K01054; EC 3.1.1.23]
* PRKCA (123817558): protein kinase C alpha type [K02677; EC 2.7.11.13]
* NDUFS1 (123828735): NADH-ubiquinone oxidoreductase 75 kDa subunit, mitochondrial [K03934; EC 7.1.1.2]
* NDUFS2 (123818338): NADH dehydrogenase [ubiquinone] iron-sulfur protein 2, mitochondrial [K03935; EC 7.1.1.2]
* NDUFS3 (123809989): NADH dehydrogenase [ubiquinone] iron-sulfur protein 3, mitochondrial [K03936; EC 7.1.1.2]
* NDUFS4 (123819553): NADH dehydrogenase [ubiquinone] iron-sulfur protein 4, mitochondrial [K03937]
* NDUFS5 (123831898): NADH dehydrogenase [ubiquinone] iron-sulfur protein 5 isoform X1 [K03938]
* NDUFS6 (123824685): NADH dehydrogenase [ubiquinone] iron-sulfur protein 6, mitochondrial [K03939]
* NDUFS7 (123813923): NADH dehydrogenase [ubiquinone] iron-sulfur protein 7, mitochondrial [K03940; EC 7.1.1.2]
* NDUFS8 (123829201): NADH dehydrogenase [ubiquinone] iron-sulfur protein 8, mitochondrial [K03941; EC 7.1.1.2]
* NDUFV1 (123829375): NADH dehydrogenase [ubiquinone] flavoprotein 1, mitochondrial [K03942; EC 7.1.1.2]
* NDUFV2 (123826178): NADH dehydrogenase [ubiquinone] flavoprotein 2, mitochondrial [K03943; EC 7.1.1.2]
* NDUFV3 (123828050): NADH dehydrogenase [ubiquinone] flavoprotein 3, mitochondrial isoform X1 [K03944]
* NDUFA1 (123805221): NADH dehydrogenase [ubiquinone] 1 alpha subcomplex subunit 1 [K03945]
* NDUFA2 (123812472): NADH dehydrogenase [ubiquinone] 1 alpha subcomplex subunit 2 [K03946]
* NDUFA3 (123824163): NADH dehydrogenase [ubiquinone] 1 alpha subcomplex subunit 3 [K03947]
* 123833351: NADH dehydrogenase (ubiquinone) 1 alpha subcomplex subunit 3 [K03947]
* COXFA4 (123812021): cytochrome c oxidase subunit NDUFA4 [K03948]
* 123812535: NADH dehydrogenase (ubiquinone) 1 alpha subcomplex subunit 4 [K03948]
* COXFA4L2 (123812941): NADH dehydrogenase [ubiquinone] 1 alpha subcomplex subunit 4-like 2 [K03948]
* 123820504: NADH dehydrogenase (ubiquinone) 1 alpha subcomplex subunit 4 [K03948]
* 123814503: NADH dehydrogenase (ubiquinone) 1 alpha subcomplex subunit 5 [K03949]
* 123822907: NADH dehydrogenase (ubiquinone) 1 alpha subcomplex subunit 5 [K03949]
* NDUFA5 (123824647): NADH dehydrogenase [ubiquinone] 1 alpha subcomplex subunit 5 [K03949]
* 123826900: NADH dehydrogenase (ubiquinone) 1 alpha subcomplex subunit 5 [K03949]
* 123829019: NADH dehydrogenase (ubiquinone) 1 alpha subcomplex subunit 5 [K03949]
* NDUFA6 (123816179): NADH dehydrogenase [ubiquinone] 1 alpha subcomplex subunit 6 [K03950]
* NDUFA7 (123826555): NADH dehydrogenase [ubiquinone] 1 alpha subcomplex subunit 7 [K03951]
* NDUFA8 (123819642): NADH dehydrogenase [ubiquinone] 1 alpha subcomplex subunit 8 [K03952]
* NDUFA9 (123813492): NADH dehydrogenase [ubiquinone] 1 alpha subcomplex subunit 9, mitochondrial [K03953]
* NDUFA10 (123823171): NADH dehydrogenase [ubiquinone] 1 alpha subcomplex subunit 10, mitochondrial isoform X1 [K03954]
* NDUFAB1 (123825565): acyl carrier protein, mitochondrial [K03955]
* NDUFA11 (123813983): NADH dehydrogenase [ubiquinone] 1 alpha subcomplex subunit 11 [K03956]
* NDUFB1 (123808962): NADH dehydrogenase [ubiquinone] 1 beta subcomplex subunit 1 isoform X1 [K03957]
* 123814093: NADH dehydrogenase (ubiquinone) 1 beta subcomplex subunit 1 [K03957]
* NDUFB2 (123829673): NADH dehydrogenase [ubiquinone] 1 beta subcomplex subunit 2, mitochondrial isoform X1 [K03958]
* NDUFB3 (123824497): NADH dehydrogenase [ubiquinone] 1 beta subcomplex subunit 3 [K03959]
* 123825798: NADH dehydrogenase (ubiquinone) 1 beta subcomplex subunit 3 [K03959]
* NDUFB4 (123827131): NADH dehydrogenase [ubiquinone] 1 beta subcomplex subunit 4 [K03960]
* NDUFB5 (123826773): NADH dehydrogenase [ubiquinone] 1 beta subcomplex subunit 5, mitochondrial [K03961]
* NDUFB6 (123819739): NADH dehydrogenase [ubiquinone] 1 beta subcomplex subunit 6 [K03962]
* NDUFB7 (123828268): NADH dehydrogenase [ubiquinone] 1 beta subcomplex subunit 7 [K03963]
* 123829684: NADH dehydrogenase (ubiquinone) 1 beta subcomplex subunit 7 [K03963]
* NDUFB8 (123829129): NADH dehydrogenase [ubiquinone] 1 beta subcomplex subunit 8, mitochondrial [K03964]
* 123806305: NADH dehydrogenase [ubiquinone] 1 beta subcomplex subunit 9-like [K03965]
* NDUFB9 (123833083): NADH dehydrogenase [ubiquinone] 1 beta subcomplex subunit 9 [K03965]
* NDUFB10 (123807255): NADH dehydrogenase [ubiquinone] 1 beta subcomplex subunit 10 [K03966]
* NDUFC1 (123813841): NADH dehydrogenase [ubiquinone] 1 subunit C1, mitochondrial [K03967]
* NDUFC2 (123805583): NADH dehydrogenase [ubiquinone] 1 subunit C2 [K03968]
* CNR1 (123822257): cannabinoid receptor 1 [K04277]
* CACNA1A (123828203): voltage-dependent P/Q-type calcium channel subunit alpha-1A [K04344]
* PRKACB (123816440): cAMP-dependent protein kinase catalytic subunit beta isoform X1 [K04345; EC 2.7.11.11]
* PRKACA (123828245): cAMP-dependent protein kinase catalytic subunit alpha [K04345; EC 2.7.11.11]
* GNG12 (123816445): guanine nucleotide-binding protein G(I)/G(S)/G(O) subunit gamma-12 [K04347]
* GNG14 (123828441): putative guanine nucleotide-binding protein G(I)/G(S)/G(O) subunit gamma-14 [K04347]
* MAPK1 (123806569): mitogen-activated protein kinase 1 [K04371; EC 2.7.11.24]
* MAPK3 (123825523): mitogen-activated protein kinase 3 [K04371; EC 2.7.11.24]
* MAPK10 (123806902): mitogen-activated protein kinase 10 isoform X1 [K04440; EC 2.7.11.24]
* MAPK9 (123807193): mitogen-activated protein kinase 9 isoform X1 [K04440; EC 2.7.11.24]
* MAPK8 (123820887): mitogen-activated protein kinase 8 isoform X1 [K04440; EC 2.7.11.24]
* MAPK12 (123816206): mitogen-activated protein kinase 12 [K04441; EC 2.7.11.24]
* MAPK11 (123816247): mitogen-activated protein kinase 11 isoform X1 [K04441; EC 2.7.11.24]
* MAPK13 (123822258): mitogen-activated protein kinase 13 [K04441; EC 2.7.11.24]
* MAPK14 (123822259): mitogen-activated protein kinase 14 isoform X1 [K04441; EC 2.7.11.24]
* GNAO1 (123805731): guanine nucleotide-binding protein G(o) subunit alpha isoform X1 [K04534]
* GNB1 (123832310): guanine nucleotide-binding protein G(I)/G(S)/G(T) subunit beta-1 [K04536]
* GNB2 (123806391): guanine nucleotide-binding protein G(I)/G(S)/G(T) subunit beta-2 [K04537]
* GNB4 (123827153): guanine nucleotide-binding protein subunit beta-4 [K04538]
* GNB5 (123808220): guanine nucleotide-binding protein subunit beta-5 isoform X1 [K04539]
* GNG3 (123829444): guanine nucleotide-binding protein G(I)/G(S)/G(O) subunit gamma-3 [K04540]
* GNG4 (123804859): guanine nucleotide-binding protein G(I)/G(S)/G(O) subunit gamma-4 [K04541]
* GNG5 (123816473): guanine nucleotide-binding protein G(I)/G(S)/G(O) subunit gamma-5 [K04542]
* 123821983: guanine nucleotide-binding protein G(I)/G(S)/G(O) subunit gamma-5 [K04542]
* 123822119: guanine nucleotide-binding protein G(I)/G(S)/G(O) subunit gamma-5 [K04542]
* 123825297: guanine nucleotide-binding protein G(I)/G(S)/G(O) subunit gamma-5 [K04542]
* 123825413: guanine nucleotide-binding protein G(I)/G(S)/G(O) subunit gamma-5 [K04542]
* 123826542: guanine nucleotide-binding protein G(I)/G(S)/G(O) subunit gamma-5 [K04542]
* GNG7 (123813731): guanine nucleotide-binding protein G(I)/G(S)/G(O) subunit gamma-7 [K04543]
* GNG8 (123823052): guanine nucleotide-binding protein G(I)/G(S)/G(O) subunit gamma-8 [K04544]
* 123812121: guanine nucleotide-binding protein G(I)/G(S)/G(O) subunit gamma-10 [K04545]
* GNG10 (123819929): guanine nucleotide-binding protein G(I)/G(S)/G(O) subunit gamma-10 [K04545]
* 123821470: guanine nucleotide-binding protein G(I)/G(S)/G(O) subunit gamma-10 [K04545]
* GNG11 (123811727): guanine nucleotide-binding protein G(I)/G(S)/G(O) subunit gamma-11 [K04546]
* GNG13 (123825394): guanine nucleotide-binding protein G(I)/G(S)/G(O) subunit gamma-13 isoform X1 [K04547]
* GNGT1 (123811087): guanine nucleotide-binding protein G(T) subunit gamma-T1 [K04548]
* GNGT2 (123817087): guanine nucleotide-binding protein G(I)/G(S)/G(O) subunit gamma-T2 [K04549]
* GRM1 (123821691): metabotropic glutamate receptor 1 isoform X1 [K04603]
* GRM5 (123805619): metabotropic glutamate receptor 5 isoform X1 [K04604]
* GNAI3 (123804401): guanine nucleotide-binding protein G(i) subunit alpha-3 [K04630]
* GNAI1 (123811789): guanine nucleotide-binding protein G(i) subunit alpha-1 [K04630]
* GNAI2 (123830671): guanine nucleotide-binding protein G(i) subunit alpha-2 [K04630]
* 123819693: guanine nucleotide-binding protein G(q) subunit alpha [K04634]
* CACNA1B (123823376): voltage-dependent N-type calcium channel subunit alpha-1B isoform X1 [K04849]
* CACNA1C (123813423): voltage-dependent L-type calcium channel subunit alpha-1C [K04850]
* CACNA1D (123814577): voltage-dependent L-type calcium channel subunit alpha-1D isoform X1 [K04851]
* CACNA1F (123832713): voltage-dependent L-type calcium channel subunit alpha-1F [K04853]
* CACNA1S (123832334): voltage-dependent L-type calcium channel subunit alpha-1S isoform X1 [K04857]
* ITPR1 (123830469): inositol 1,4,5-trisphosphate receptor type 1 isoform X1 [K04958]
* ITPR2 (123812354): inositol 1,4,5-trisphosphate receptor type 2 [K04959]
* ITPR3 (123815944): inositol 1,4,5-trisphosphate receptor type 3 isoform X1 [K04960]
* KCNJ3 (123813422): G protein-activated inward rectifier potassium channel 1 isoform X1 [K04997]
* KCNJ5 (123832480): G protein-activated inward rectifier potassium channel 4 [K04999]
* KCNJ6 (123827899): G protein-activated inward rectifier potassium channel 2 [K05000]
* KCNJ9 (123820554): G protein-activated inward rectifier potassium channel 3 [K05002]
* GABRA3 (123807070): gamma-aminobutyric acid receptor subunit alpha-3 isoform X1 [K05175]
* GABRA6 (123809224): gamma-aminobutyric acid receptor subunit alpha-6 [K05175]
* GABRA5 (123809740): gamma-aminobutyric acid receptor subunit alpha-5 [K05175]
* GABRA1 (123812481): gamma-aminobutyric acid receptor subunit alpha-1 isoform X1 [K05175]
* GABRA2 (123815735): gamma-aminobutyric acid receptor subunit alpha-2 isoform X1 [K05175]
* GABRA4 (123815902): gamma-aminobutyric acid receptor subunit alpha-4 isoform X1 [K05175]
* GABRB3 (123809739): gamma-aminobutyric acid receptor subunit beta-3 isoform X1 [K05181]
* GABRB2 (123811578): gamma-aminobutyric acid receptor subunit beta-2 [K05181]
* GABRB1 (123815946): gamma-aminobutyric acid receptor subunit beta-1 [K05181]
* GABRD (123832013): gamma-aminobutyric acid receptor subunit delta isoform X1 [K05184]
* GABRE (123807064): LOW QUALITY PROTEIN: gamma-aminobutyric acid receptor subunit epsilon [K05185]
* GABRG3 (123809745): gamma-aminobutyric acid receptor subunit gamma-3 [K05186]
* GABRG2 (123812734): gamma-aminobutyric acid receptor subunit gamma-2 isoform X1 [K05186]
* GABRG1 (123815966): gamma-aminobutyric acid receptor subunit gamma-1 isoform X1 [K05186]
* GABRP (123805929): gamma-aminobutyric acid receptor subunit pi isoform X1 [K05189]
* GABRR2 (123821660): gamma-aminobutyric acid receptor subunit rho-2 [K05190]
* GABRR1 (123821668): gamma-aminobutyric acid receptor subunit rho-1 isoform X1 [K05190]
* GABRR3 (123827404): LOW QUALITY PROTEIN: gamma-aminobutyric acid receptor subunit rho-3 [K05190]
* GABRQ (123807057): gamma-aminobutyric acid receptor subunit theta [K05192]
* GRIA1 (123809801): glutamate receptor 1 isoform X1 [K05197]
* GRIA2 (123813766): glutamate receptor 2 isoform X1 [K05198]
* GRIA3 (123827777): glutamate receptor 3 isoform X1 [K05199]
* GRIA4 (123818418): glutamate receptor 4 isoform X1 [K05200]
* PLCB2 (123808665): 1-phosphatidylinositol 4,5-bisphosphate phosphodiesterase beta-2 isoform X1 [K05858; EC 3.1.4.11]
* PLCB1 (123814755): 1-phosphatidylinositol 4,5-bisphosphate phosphodiesterase beta-1 isoform X1 [K05858; EC 3.1.4.11]
* PLCB4 (123814917): 1-phosphatidylinositol 4,5-bisphosphate phosphodiesterase beta-4 isoform X1 [K05858; EC 3.1.4.11]
* PLCB3 (123829335): 1-phosphatidylinositol 4,5-bisphosphate phosphodiesterase beta-3 [K05858; EC 3.1.4.11]
* GNB3 (123810635): guanine nucleotide-binding protein G(I)/G(S)/G(T) subunit beta-3 [K07825]
* GNG2 (123808681): guanine nucleotide-binding protein G(I)/G(S)/G(O) subunit gamma-2 [K07826]
* ADCY1 (123811468): adenylate cyclase type 1 isoform X1 [K08041; EC 4.6.1.1]
* ADCY2 (123824963): adenylate cyclase type 2 [K08042; EC 4.6.1.1]
* ADCY3 (123822448): adenylate cyclase type 3 isoform X1 [K08043; EC 4.6.1.1]
* ADCY4 (123820487): adenylate cyclase type 4 isoform X1 [K08044; EC 4.6.1.1]
* ADCY5 (123826843): adenylate cyclase type 5 isoform X1 [K08045; EC 4.6.1.1]
* ADCY6 (123812947): adenylate cyclase type 6 [K08046; EC 4.6.1.1]
* ADCY7 (123805699): adenylate cyclase type 7 isoform X1 [K08047; EC 4.6.1.1]
* ADCY8 (123833093): adenylate cyclase type 8 [K08048; EC 4.6.1.1]
* ADCY9 (123807136): adenylate cyclase type 9 [K08049; EC 4.6.1.1]
* NDUFB11 (123832760): NADH dehydrogenase [ubiquinone] 1 beta subcomplex subunit 11, mitochondrial [K11351]
* NDUFA12 (123810668): NADH dehydrogenase [ubiquinone] 1 alpha subcomplex subunit 12 [K11352]
* NDUFA13 (123828390): NADH dehydrogenase [ubiquinone] 1 alpha subcomplex subunit 13 [K11353]
* PTGS2 (123818377): prostaglandin G/H synthase 2 [K11987; EC 1.14.99.1]
* SLC17A6 (123810040): vesicular glutamate transporter 2 [K12302]
* SLC17A8 (123810666): vesicular glutamate transporter 3 isoform X1 [K12302]
* SLC17A7 (123830180): vesicular glutamate transporter 1 [K12302]
* ABHD6 (123814428): abhydrolase domain-containing protein 6 [K13700; EC 3.1.1.23]
* DAGLB (123810453): sn1-specific diacylglycerol lipase [K13806; EC 3.1.1.116]
* DAGLA (123829572): sn1-specific diacylglycerol lipase [K13806; EC 3.1.1.116]
* NAPEPLD (123811393): N-acyl-phosphatidylethanolamine-hydrolysing phospholipase D [K13985; EC 3.1.4.54]
* SLC32A1 (123815086): vesicular inhibitory amino acid transporter [K15015]
* RIMS1 (123822092): regulating synaptic membrane exocytosis protein 1 isoform X1 [K15291]
* FAAH (123831767): fatty acid amide hydrolase [K15528; EC 3.5.1.99]
* 123832134: fatty acid amide hydrolase [K15528; EC 3.5.1.99]
* PRKCB (123825494): protein kinase C beta type isoform X1 [K19662; EC 2.7.11.13]
* PRKCG (123824140): protein kinase C gamma type [K19663; EC 2.7.11.13]
